A KEGG organism pathway
Organism: Takifugu rubripes (torafugu) (Eukaryotes > Animals > Fishes > other Teleostei)
The steps and any description are KEGG's general ones. This genome's genes are matched to them by orthology.

Genes
  115248407: 5.8S ribosomal RNA [K01986]
  mrpl1 (101076442): large subunit ribosomal protein L1 [K02863]
  mrpl10 (101073948): large subunit ribosomal protein L10 [K02864]
  rpl10a (101066929): large subunit ribosomal protein L10Ae [K02865]
  rpl10 (101069574): large subunit ribosomal protein L10e [K02866]
  mrpl11 (105417323): large subunit ribosomal protein L11 [K02867]
  rpl11 (101067619): large subunit ribosomal protein L11e [K02868]
  rpl12 (101066207): large subunit ribosomal protein L12e [K02870]
  mrpl13 (101073595): large subunit ribosomal protein L13 [K02871]
  rpl13a (101068675): large subunit ribosomal protein L13Ae [K02872]
  rpl13 (101076966): large subunit ribosomal protein L13e [K02873]
  mrpl14 (115249538): large subunit ribosomal protein L14 [K02874]
  rpl14 (445950): large subunit ribosomal protein L14e [K02875]
  mrpl15 (101079970): large subunit ribosomal protein L15 [K02876]
  rpl15 (101068701): large subunit ribosomal protein L15e [K02877]
  mrpl16 (101062410): large subunit ribosomal protein L16 [K02878]
  mrpl17 (101067215): large subunit ribosomal protein L17 [K02879]
  rpl17 (101075367): large subunit ribosomal protein L17e [K02880]
  mrpl18 (101076286): large subunit ribosomal protein L18 [K02881]
  rpl18 (101073646): large subunit ribosomal protein L18e [K02883]
  mrpl19 (101074069): large subunit ribosomal protein L19 [K02884]
  mrpl2 (101077146): large subunit ribosomal protein L2 [K02886]
  mrpl20 (101065924): large subunit ribosomal protein L20 [K02887]
  mrpl21 (101075203): large subunit ribosomal protein L21 [K02888]
  rpl21 (101063141): large subunit ribosomal protein L21e [K02889]
  mrpl22 (101077874): large subunit ribosomal protein L22 [K02890]
  rpl22 (101066515): large subunit ribosomal protein L22e [K02891]
  rpl22l1 (101067473): large subunit ribosomal protein L22e [K02891]
  mrpl23 (101078768): large subunit ribosomal protein L23 [K02892]
  rpl23a (101075321): large subunit ribosomal protein L23Ae [K02893]
  rpl23 (101075003): large subunit ribosomal protein L23e [K02894]
  mrpl24 (101067034): large subunit ribosomal protein L24 [K02895]
  rsl24d1 (101065666): large subunit ribosomal protein L24e [K02896]
  rpl24 (101079500): large subunit ribosomal protein L24e [K02896]
  rpl26 (101067942): large subunit ribosomal protein L26e [K02898]
  mrpl27 (101075202): large subunit ribosomal protein L27 [K02899]
  rpl27a (101079517): large subunit ribosomal protein L27Ae [K02900]
  rpl27 (101065808): large subunit ribosomal protein L27e [K02901]
  mrpl28 (101071891): large subunit ribosomal protein L28 [K02902]
  rpl28 (101062312): large subunit ribosomal protein L28e [K02903]
  rpl29 (115246994): large subunit ribosomal protein L29e [K02905]
  mrpl3 (101079974): large subunit ribosomal protein L3 [K02906]
  mrpl30 (101076704): large subunit ribosomal protein L30 [K02907]
  rpl30 (101074128): large subunit ribosomal protein L30e [K02908]
  rpl31 (101079215): large subunit ribosomal protein L31e [K02910]
  mrpl32 (101078310): large subunit ribosomal protein L32 [K02911]
  rpl32 (101066639): large subunit ribosomal protein L32e [K02912]
  mrpl33 (101061170): large subunit ribosomal protein L33 [K02913]
  mrpl34 (105418142): large subunit ribosomal protein L34 [K02914]
  rpl34 (101061493): large subunit ribosomal protein L34e [K02915]
  mrpl35 (101069886): large subunit ribosomal protein L35 [K02916]
  rpl35a (101080245): large subunit ribosomal protein L35Ae [K02917]
  rpl35 (101079483): large subunit ribosomal protein L35e [K02918]
  rpl36 (101075405): large subunit ribosomal protein L36e [K02920]
  rpl37a (101077894): large subunit ribosomal protein L37Ae [K02921]
  rpl37 (101061857): large subunit ribosomal protein L37e [K02922]
  rpl39 (115252420): large subunit ribosomal protein L39e [K02924]
  rpl3 (101065127): large subunit ribosomal protein L3e [K02925]
  rpl3l (101069821): large subunit ribosomal protein L3e [K02925]
  mrpl4 (101073493): large subunit ribosomal protein L4 [K02926]
  uba52 (105417966): ubiquitin-60S ribosomal protein L40 [K02927]
  rpl36a (101061283): large subunit ribosomal protein L44e [K02929]
  rpl4 (101063804): large subunit ribosomal protein L4e [K02930]
  rpl5a (101072735): 60S ribosomal protein L5a isoform X1 [K02932]
  rpl5b (101078338): 60S ribosomal protein L5b [K02932]
  rpl6 (101063311): large subunit ribosomal protein L6e [K02934]
  mrpl12 (101068972): large subunit ribosomal protein L7/L12 [K02935]
  rpl7a (101064977): large subunit ribosomal protein L7Ae [K02936]
  rpl7 (101065392): large subunit ribosomal protein L7e [K02937]
  rpl8 (101075794): large subunit ribosomal protein L8e [K02938]
  mrpl9 (101062849): large subunit ribosomal protein L9 [K02939]
  rpl9 (101064127): large subunit ribosomal protein L9e [K02940]
  rplp0 (101064497): large subunit ribosomal protein LP0 [K02941]
  101078882: 60S acidic ribosomal protein P1 [K02942]
  rplp2 (101075478): large subunit ribosomal protein LP2 [K02943]
  mrps10 (101066006): small subunit ribosomal protein S10 [K02946]
  rps10 (101070477): small subunit ribosomal protein S10e [K02947]
  mrps11 (101074280): small subunit ribosomal protein S11 [K02948]
  rps11 (101068140): small subunit ribosomal protein S11e [K02949]
  rps12 (101076292): small subunit ribosomal protein S12e [K02951]
  rps13 (101078991): small subunit ribosomal protein S13e [K02953]
  mrps14 (101077589): small subunit ribosomal protein S14 [K02954]
  rps14 (101075027): small subunit ribosomal protein S14e [K02955]
  mrps15 (105416611): small subunit ribosomal protein S15 [K02956]
  rps15a (101066896): small subunit ribosomal protein S15Ae [K02957]
  rps15 (101075932): small subunit ribosomal protein S15e [K02958]
  mrps16 (101065696): small subunit ribosomal protein S16 [K02959]
  rps16 (101078710): small subunit ribosomal protein S16e [K02960]
  mrps17 (101071902): small subunit ribosomal protein S17 [K02961]
  zgc:114188 (101062318): small subunit ribosomal protein S17e [K02962]
  101074802: small subunit ribosomal protein S17e [K02962]
  mrps18a (101073017): small subunit ribosomal protein S18 [K02963]
  mrps18c (101076877): small subunit ribosomal protein S18 [K02963]
  rps18 (101062551): small subunit ribosomal protein S18e [K02964]
  mrps2 (101079961): small subunit ribosomal protein S2 [K02967]
  101069523: 40S ribosomal protein S20 [K02969]
  115251339: LOW QUALITY PROTEIN: 40S ribosomal protein S20-like [K02969]
  mrps21 (101066587): small subunit ribosomal protein S21 [K02970]
  rps21 (101078135): small subunit ribosomal protein S21e [K02971]
  rps23 (115246889): small subunit ribosomal protein S23e [K02973]
  rps24 (101071722): small subunit ribosomal protein S24e [K02974]
  rps26 (101063750): small subunit ribosomal protein S26e [K02976]
  rps27a (101064235): ubiquitin-40S ribosomal protein S27a [K02977]
  rps27l (101068302): small subunit ribosomal protein S27e [K02978]
  rps27.2 (101077558): small subunit ribosomal protein S27e [K02978]
  rps27.1 (105417202): small subunit ribosomal protein S27e [K02978]
  rps28 (115248038): small subunit ribosomal protein S28e [K02979]
  rps2 (101070277): small subunit ribosomal protein S2e [K02981]
  faua (101068025): small subunit ribosomal protein S30e [K02983]
  rps3a (101069390): small subunit ribosomal protein S3Ae [K02984]
  rps3 (101077038): small subunit ribosomal protein S3e [K02985]
  rps4x (101070974): small subunit ribosomal protein S4e [K02987]
  mrps5 (115249584): small subunit ribosomal protein S5 [K02988]
  rps6 (101070606): 40S ribosomal protein S6 [K02991]
  mrps7 (101072542): small subunit ribosomal protein S7 [K02992]
  rps7 (101073757): small subunit ribosomal protein S7e [K02993]
  rps8a (101068948): small subunit ribosomal protein S8e [K02995]
  mrps9 (101070897): small subunit ribosomal protein S9 [K02996]
  rps9 (101074093): small subunit ribosomal protein S9e [K02997]
  rpsa (101069505): small subunit ribosomal protein SAe [K02998]
  rack1 (101079003): receptor of activated protein C kinase 1 [K14753]
  mrpl58 (101072593): peptidyl-tRNA hydrolase ICT1, mitochondrial [K15033; EC 3.1.1.29]
  mrps18b (101075384): small subunit ribosomal protein S18b, mitochondrial [K16174]
  aurkaip1 (101074556): aurora kinase A-interacting protein (small subunit ribosomal protein S38) [K16830]
  mrps22 (101075160): small subunit ribosomal protein S22 [K17401]
  mrps24 (101068066): small subunit ribosomal protein S24 [K17403]
  mrps25 (101079651): small subunit ribosomal protein S25 [K17404]
  mrps27 (101069864): small subunit ribosomal protein S27 [K17406]
  mrps28 (101068180): small subunit ribosomal protein S28 [K17407]
  dap3 (101064850): small subunit ribosomal protein S29 [K17408]
  mrps30 (101068188): small subunit ribosomal protein S30 [K17409]
  mrps31 (101073691): small subunit ribosomal protein S31 [K17410]
  mrps33 (101061590): small subunit ribosomal protein S33 [K17411]
  mrps34 (101062752): small subunit ribosomal protein S34 [K17412]
  mrps35 (101071887): small subunit ribosomal protein S35 [K17413]
  kgd4 (101061596): small subunit ribosomal protein S36 [K17414]
  mrpl37 (101064140): large subunit ribosomal protein L37 [K17418]
  mrpl38 (101071245): large subunit ribosomal protein L38 [K17419]
  mrpl39 (101066114): large subunit ribosomal protein L39 [K17420]
  mrpl42 (105417766): large subunit ribosomal protein L42 [K17423]
  mrpl43 (101065870): large subunit ribosomal protein L43 [K17424]
  mrpl44 (101069014): large subunit ribosomal protein L44 [K17425; EC 3.1.26.-]
  mrpl46 (101074059): large subunit ribosomal protein L46 [K17427]
  mrpl47 (101074523): large subunit ribosomal protein L47 [K17428]
  mrpl48 (101073043): large subunit ribosomal protein L48 [K17429]
  mrpl49 (101069945): large subunit ribosomal protein L49 [K17430]
  mrpl51 (101067461): large subunit ribosomal protein L51 [K17432]
  mrpl52 (101073781): large subunit ribosomal protein L52 [K17433]
  mrpl53 (101069216): large subunit ribosomal protein L53 [K17434]
  mrpl54 (101069319): large subunit ribosomal protein L54 [K17435]
  ptcd3 (101078881): pentatricopeptide repeat domain-containing protein 3 (small subunit ribosomal protein S39) [K17659]
  KEF89_r02 (64986110): mitochondrial 12S ribosomal RNA [K26191]

Name of this pathway: Ribosome - Takifugu rubripes (torafugu)
KEGG pathway tru03010
Class: Genetic Information Processing > Translation
